# Mismatch repair - Nocardia brasiliensis
KEGG pathway nbr03430
Organism: Nocardia brasiliensis (Prokaryotes > Bacteria > Actinomycetota > Nocardia)
Projected from a reference pathway through KEGG orthologs, so not all of it need apply to this organism.
Class: Genetic Information Processing > Replication and repair

Genes
* O3I_014690: DNA mismatch repair protein MutS domain-containing protein [K03555]
* O3I_014695: DNA mismatch repair protein MutS domain-containing protein [K07456]
* O3I_034635: ATP-dependent DNA helicase [K03657; EC 5.6.2.4]
* O3I_034665: DNA helicase [K03657; EC 5.6.2.4]
* O3I_037705: ATP-dependent DNA helicase [K03657; EC 5.6.2.4]
* xseA (O3I_036215): exodeoxyribonuclease VII large subunit [K03601; EC 3.1.11.6]
* O3I_036220: exodeoxyribonuclease VII small subunit [K03602; EC 3.1.11.6]
* O3I_008560: Single-strand DNA binding protein (modular protein) [K03111]
* O3I_024245: single-strand binding protein [K03111]
* O3I_024255: single-stranded DNA-binding protein [K03111]
* O3I_041405: single-stranded DNA-binding protein [K03111]
* dnaE (O3I_011965): DNA polymerase III subunit alpha [K02337; EC 2.7.7.7]
* dnaE (O3I_014630): DNA polymerase III subunit alpha [K02337; EC 2.7.7.7]
* O3I_000010: DNA polymerase III subunit beta [K02338; EC 2.7.7.7]
* O3I_030885: transcriptional regulator [K02338; EC 2.7.7.7]
* O3I_001375: DNA polymerase III subunits gamma and tau [K02343; EC 2.7.7.7]
* O3I_009310: hypothetical protein [K02340; EC 2.7.7.7]
* O3I_001935: DNA polymerase III subunit delta' [K02341; EC 2.7.7.7]
* O3I_011470: hypothetical protein [K02342; EC 2.7.7.7]
* O3I_021955: DNA ligase [K01972; EC 6.5.1.2]
* ligA (O3I_032315): NAD-dependent DNA ligase LigA [K01972; EC 6.5.1.2]
